Organism: Actinomadura graeca 32-07, genome GCF_019175365.1 (Actinomycetota); 6 of 8 orthologous groups of one pathway present.

- PlsC, 1-acyl-sn-glycerol-3-phosphate acyltransferase (COG0204; EC 2.3.1.51): AGRA3207_RS05590 (WP_231333475.1, 228 aa), AGRA3207_RS12670 (WP_231334811.1, 254 aa), AGRA3207_RS19685 (WP_231336328.1, 224 aa), AGRA3207_RS23640 (WP_231329229.1, 293 aa), AGRA3207_RS31405 (WP_231330748.1, 283 aa), AGRA3207_RS33985 (WP_231331252.1, 244 aa)
  a 1-acyl-sn-glycero-3-phosphate + an acyl-CoA = a 1,2-diacyl-sn-glycero-3-phosphate + CoA
- CdsA, CDP-diglyceride synthetase (COG0575; EC 2.7.7.41): AGRA3207_RS31680 (WP_231330792.1, 335 aa)
  a 1,2-diacyl-sn-glycero-3-phosphate + CTP + H(+) = a CDP-1,2-diacyl-sn-glycerol + diphosphate
- Cls, Phosphatidylserine/phosphatidylglycerophosphate/cardiolipin synthase (COG1502; EC 2.7.8.8): AGRA3207_RS05555 (WP_231333470.1, 569 aa), AGRA3207_RS36200 (WP_231331818.1, 546 aa)
  a CDP-1,2-diacyl-sn-glycerol + L-serine = a 1,2-diacyl-sn-glycero-3-phospho-L-serine + CMP + H(+)
- Psd, Phosphatidylserine decarboxylase (COG0688; EC 4.1.1.65): AGRA3207_RS25850 (WP_231329600.1, 452 aa)
  a 1,2-diacyl-sn-glycero-3-phospho-L-serine + H(+) = a 1,2-diacyl-sn-glycero-3-phosphoethanolamine + CO2
- PgsA, Phosphatidylglycerophosphate synthase (COG0558; EC 2.7.8.5): AGRA3207_RS00455 (WP_231332549.1, 237 aa), AGRA3207_RS03785 (WP_231333155.1, 214 aa), AGRA3207_RS06745 (WP_231333686.1, 252 aa), AGRA3207_RS14980 (WP_231335239.1, 340 aa), AGRA3207_RS15050 (WP_231335250.1, 283 aa), AGRA3207_RS32350 (WP_231330913.1, 195 aa)
  a CDP-1,2-diacyl-sn-glycerol + sn-glycerol 3-phosphate = a 1,2-diacyl-sn-glycero-3-phospho-(1'-sn-glycero-3'-phosphate) + CMP + H(+)
- PgpB, Membrane-associated phospholipid phosphatase (COG0671; EC 3.1.3.27): AGRA3207_RS27245 (WP_231329851.1, 526 aa)
  a 1,2-diacyl-sn-glycero-3-phospho-(1'-sn-glycero-3'-phosphate) + H2O = a 1,2-diacyl-sn-glycero-3-phospho-(1'-sn-glycerol) + phosphate
Not found in this genome: PlsB (COG2937), PgpA (COG1267)

Pathway or system: Phospholipid biosynthesis.
